DTTP biosynthesis in Mycoplasma amphoriforme A39

Class: Pyrimidine metabolism. Proteins placed by automatic annotation (unreviewed entries).

Member: thymidylate synthase (EC 2.1.1.45). Genes: thyA (MAMA39_01970, A0A292IHF5)
  dUMP + (6R)-5,10-methylene-5,6,7,8-tetrahydrofolate = 7,8-dihydrofolate + dTMP [RHEA:12104]
